Heme O biosynthesis in Streptomyces scabiei 87.22

Class: Porphyrin-containing compound metabolism. Proteins placed by automatic annotation (unreviewed entries).

Sub-pathway: heme O from protoheme
Step 1 of 1: heme o synthase (EC 2.5.1.141). Genes: ctaB (SCAB_69941, C9YY85)
  heme b + (2E,6E)-farnesyl diphosphate + H2O = Fe(II)-heme o + diphosphate [RHEA:28070]
